A KEGG organism pathway
Organism: Mycobacterium kokjensenii (Prokaryotes > Bacteria > Actinomycetota > Mycolicibacter)
Derived from the reference map by orthology, which does not show that the pathway is active here.
Only part of this genome's gene assignments is listed here.

Genes:
* MU0083_003658: Rv3717 family N-acetylmuramoyl-L-alanine amidase [K01448; EC 3.5.1.28]

Name of this pathway: Cationic antimicrobial peptide (CAMP) resistance - Mycobacterium kokjensenii
KEGG pathway mkk01503
Class: Human Diseases > Drug resistance: antimicrobial

Cationic antimicrobial peptides (CAMPs) play an important role in host defense against microbial infection and are key components of the innate immune response. These are found among all classes of life ranging from prokaryotes to humans. In addition to the natural peptides, thousands of synthetic variants have been produced. CAMPs weaken the integrity of the bacterial inner and outer membranes and subsequently kill bacterial cells. On the other hand, bacteria have developed a number of mechanisms against CAMPs. These resistance mechanisms include decreased affinity to CAMPs by substitution of anionic cell surface constituents with cationic molecules; biosynthesis and crosslinking of cell envelope components; external trapping mechanisms that bind or neutralize the CAMPs by direct secretion of proteins, or the release of CAMPs binding molecules from the host cell surface; membrane efflux pumps; and production of peptidases.
